L-valine degradation in Manihot esculenta

Class: Amino-acid degradation. Proteins placed by automatic annotation (unreviewed entries).

Member: 3-hydroxyisobutyrate dehydrogenase (EC 1.1.1.31). Genes: MANES_14G124021v8 (A0A2C9UM53)
  3-hydroxy-2-methylpropanoate + NAD(+) = 2-methyl-3-oxopropanoate + NADH + H(+) [RHEA:17681]
